Organism: Bifidobacterium breve 689b
Source: Bifidobacterium_breve_689b_PGDB PathoLogic 1.0 (computationally predicted pathway/genome database)

Reaction steps:
1. oxaloacetate + L-glutamate <=> L-aspartate + 2-oxoglutarate (EC 2.6.1.1)
   enzyme: Aspartate aminotransferase, encoded by KFKCNJGC_01798, aspC (KFKCNJGC_01510)
2. L-aspartate <=> ammonium + fumarate (EC 4.3.1.1)
   enzyme: Aspartate ammonia-lyase, encoded by aspA (KFKCNJGC_00346)

Genes (3): KFKCNJGC_01798, aspC, aspA

The pathway described above is: L-glutamate degradation II

Identifier: GLUTDEG-PWY
Synonyms: L-glutamate - L-aspartate pathway; L-aspartate degradation
Pathway class: L-glutamate Degradation
Evidence: computational
